# Phenylalanine, tyrosine and tryptophan biosynthesis - Variovorax boronicumulans
KEGG pathway vbo00400
Organism: Variovorax boronicumulans (Prokaryotes > Bacteria > Betaproteobacteria > Variovorax)
Derived from the reference map by orthology, which does not show that the pathway is active here.
Class: Metabolism > Amino acid metabolism

## Phenylalanine biosynthesis, chorismate => phenylpyruvate => phenylalanine (module M00024, complete in this genome)
Step 1: Chorismate <=> Prephenate (R01715, EC 5.4.99.5). Catalysed by chorismate mutase / prephenate dehydratase: CKY39_10120.
Step 2: Prephenate => Phenylpyruvate. Prephenate <=> Phenylpyruvate + H2O + CO2 (R01373, EC 4.2.1.51, 4.2.1.91). Catalysed by cyclohexadienyl dehydratase: CKY39_29510; chorismate mutase / prephenate dehydratase: CKY39_10120.
Step 3: Phenylpyruvate <=> L-Phenylalanine. L-Phenylalanine + 2-Oxoglutarate <=> Phenylpyruvate + L-Glutamate (R00694, EC 2.6.1.1, 2.6.1.57, 2.6.1.9). Catalysed by aspartate aminotransferase: CKY39_01775, CKY39_10345, CKY39_21670; histidinol-phosphate aminotransferase: hisC (CKY39_01065), CKY39_02625, CKY39_05920, CKY39_15855, CKY39_25170; aromatic-amino-acid transaminase: CKY39_20400, CKY39_21900.

## Tyrosine biosynthesis, chorismate => HPP => tyrosine (module M00025, complete in this genome)
Step 1: Chorismate <=> Prephenate. Reaction R01715 (CKY39_10120), as in step 1 of module M00024.
Step 2: Prephenate <=> 3-(4-Hydroxyphenyl)pyruvate. Prephenate + NAD+ <=> 3-(4-Hydroxyphenyl)pyruvate + CO2 + NADH + H+ (R01728, EC 1.3.1.12). Catalysed by prephenate dehydrogenase: CKY39_10115.
Step 3: 3-(4-Hydroxyphenyl)pyruvate <=> L-Tyrosine. L-Tyrosine + 2-Oxoglutarate <=> 3-(4-Hydroxyphenyl)pyruvate + L-Glutamate (R00734, EC 2.6.1.1, 2.6.1.57, 2.6.1.9). Catalysed by aspartate aminotransferase: CKY39_01775, CKY39_10345, CKY39_21670; histidinol-phosphate aminotransferase: hisC, CKY39_02625, CKY39_05920, CKY39_15855, CKY39_25170; aromatic-amino-acid transaminase: CKY39_20400, CKY39_21900.

## Shikimate pathway, phosphoenolpyruvate + erythrose-4P => chorismate (module M00022, partly present)
Step 1: Phosphoenolpyruvate + D-Erythrose 4-phosphate => 2-Dehydro-3-deoxy-D-arabino-heptonate 7-phosphate. Phosphoenolpyruvate + D-Erythrose 4-phosphate + H2O <=> 2-Dehydro-3-deoxy-D-arabino-heptonate 7-phosphate + Orthophosphate (R01826, EC 2.5.1.54). Catalysed by 3-deoxy-7-phosphoheptulonate synthase: CKY39_13740.
Step 2: 2-Dehydro-3-deoxy-D-arabino-heptonate 7-phosphate => 3-Dehydroquinate. 2-Dehydro-3-deoxy-D-arabino-heptonate 7-phosphate <=> 3-Dehydroquinate + Orthophosphate (R03083, EC 4.2.3.4). Catalysed by 3-dehydroquinate synthase: CKY39_05805.
Step 3: 3-Dehydroquinate <=> 3-Dehydroshikimate. 3-Dehydroquinate <=> 3-Dehydroshikimate + H2O (R03084, EC 4.2.1.10). Catalysed by 3-dehydroquinate dehydratase II: CKY39_11370, aroQ (CKY39_11725).
Step 4: 3-Dehydroshikimate <=> Shikimate. Shikimate + NADP+ <=> 3-Dehydroshikimate + NADPH + H+ (R02413, EC 1.1.1.25). Catalysed by shikimate dehydrogenase: CKY39_04685.
Step 5: Shikimate => Shikimate 3-phosphate. ATP + Shikimate <=> ADP + Shikimate 3-phosphate (R02412, EC 2.7.1.71). Catalysed by shikimate kinase: CKY39_05800.
Step 6: Shikimate 3-phosphate <=> 5-O-(1-Carboxyvinyl)-3-phosphoshikimate. Reaction R03460. No gene is listed for this step.
Step 7: 5-O-(1-Carboxyvinyl)-3-phosphoshikimate => Chorismate. Reaction R01714. No gene is listed for this step.

## Further reactions
* Chorismate => Anthranilate. Chorismate + Ammonia <=> Anthranilate + Pyruvate + H2O (R00985, EC 4.1.3.27). Catalysed by anthranilate synthase component I: CKY39_03135.
* Chorismate => Anthranilate. Chorismate + L-Glutamine <=> Anthranilate + Pyruvate + L-Glutamate (R00986, EC 4.1.3.27). Catalysed by anthranilate synthase component I: CKY39_03135.
* Anthranilate <=> N-(5-Phospho-D-ribosyl)anthranilate. N-(5-Phospho-D-ribosyl)anthranilate + Diphosphate <=> Anthranilate + 5-Phospho-alpha-D-ribose 1-diphosphate (R01073, EC 2.4.2.18). Catalysed by anthranilate phosphoribosyltransferase: trpD (CKY39_03155).
* N-(5-Phospho-D-ribosyl)anthranilate <=> 1-(2-Carboxyphenylamino)-1-deoxy-D-ribulose 5-phosphate (R03509, EC 5.3.1.24). Catalysed by phosphoribosylanthranilate isomerase: CKY39_25665.
* 1-(2-Carboxyphenylamino)-1-deoxy-D-ribulose 5-phosphate <=> Indoleglycerol phosphate. 1-(2-Carboxyphenylamino)-1-deoxy-D-ribulose 5-phosphate <=> Indoleglycerol phosphate + CO2 + H2O (R03508, EC 4.1.1.48). Catalysed by indole-3-glycerol phosphate synthase: CKY39_03160.
* Indoleglycerol phosphate <=> L-Tryptophan. L-Serine + Indoleglycerol phosphate <=> L-Tryptophan + D-Glyceraldehyde 3-phosphate + H2O (R02722, EC 4.2.1.20). Catalysed by tryptophan synthase beta chain: trpB (CKY39_25670).
* Prephenate => L-Arogenate. Oxaloacetate + L-Arogenate <=> L-Aspartate + Prephenate (R01731, EC 2.6.1.57). Catalysed by aromatic-amino-acid transaminase: CKY39_20400, CKY39_21900.
* L-Arogenate => L-Phenylalanine. L-Arogenate <=> L-Phenylalanine + H2O + CO2 (R00691, EC 4.2.1.51, 4.2.1.91). Catalysed by cyclohexadienyl dehydratase: CKY39_29510; chorismate mutase / prephenate dehydratase: CKY39_10120.
* 3-Dehydroshikimate => 3,4-Dihydroxybenzoate. 3-Dehydroshikimate <=> 3,4-Dihydroxybenzoate + H2O (R01627, EC 4.2.1.118). Catalysed by 3-dehydroshikimate dehydratase: CKY39_13850.
* Chorismate => 3-Hydroxybenzoate. Chorismate <=> 3-Hydroxybenzoate + Pyruvate (R10597, EC 4.1.3.45). Catalysed by chorismate lyase / 3-hydroxybenzoate synthase: CKY39_18410.
* Indoleglycerol phosphate <=> Indole. Indoleglycerol phosphate <=> Indole + D-Glyceraldehyde 3-phosphate (R02340, EC 4.2.1.20). Catalysed by tryptophan synthase beta chain: trpB.
* Indole => L-Tryptophan. L-Serine + Indole <=> L-Tryptophan + H2O (R00674, EC 4.2.1.20). Catalysed by tryptophan synthase beta chain: trpB.
* L-Phenylalanine => L-Tyrosine. Tetrahydrobiopterin + L-Phenylalanine + Oxygen <=> Dihydrobiopterin + L-Tyrosine + H2O (R01795, EC 1.14.16.1). Catalysed by phenylalanine-4-hydroxylase: CKY39_29515.

## Modules complete in this genome
* Phenylalanine biosynthesis, chorismate => phenylpyruvate => phenylalanine (M00024)
* Tyrosine biosynthesis, chorismate => HPP => tyrosine (M00025)
